MapMan bin: RNA biosynthesis > transcriptional regulation > transcriptional repression > LEUNIG-SEUSS repressor complex
Species: Brassica oleracea
Database: MapMan bin assignment (PLAZA 5.0)
Identifier: 15.5.51.6
Parent bin: RNA biosynthesis > transcriptional regulation > transcriptional repression
Child terms with annotated genes: RNA biosynthesis > transcriptional regulation > transcriptional repression > LEUNIG-SEUSS repressor complex > component LUG/LUH (6); RNA biosynthesis > transcriptional regulation > transcriptional repression > LEUNIG-SEUSS repressor complex > adapter component SEU/SLK (6)

RNA biosynthesis > transcriptional regulation > transcriptional repression > LEUNIG-SEUSS repressor complex > component LUG/LUH (6):
- BolC4t23252H
- BolC4t27703H
- BolC1t00637H
- BolC3t14513H
- BolC7t46372H
- BolC3t21028H

RNA biosynthesis > transcriptional regulation > transcriptional repression > LEUNIG-SEUSS repressor complex > adapter component SEU/SLK (6):
- BolC2t12242H
- BolC5t32378H
- BolC6t35168H
- BolC7t45922H
- BolC7t45923H
- BolC8t48622H
